Clusters of the STRING functional association network
Organism: Nesiotobacter exalbescens

Mixed, incl. Branched-chain amino acid transport system / permease component, and Leucine-binding protein domain: OKL45241.1 (Hypothetical protein); OKL45242.1 (Methyltransferase); OKL45244.1 (Hypothetical protein); OKL45245.1 (Hypothetical protein); OKL45246.1 (Branched chain amino acid ABC transporter substrate-binding protein); OKL45247.1 (Hypothetical protein); OKL45248.1 (ABC transporter ATP-binding protein); OKL45249.1 (ABC transporter ATP-binding protein); OKL45250.1 (Branched-chain amino acid ABC transporter permease); OKL45251.1 (LivHMGF is the membrane component of the LIV-I/LS branched-chain amino); OKL45252.1 (Hypothetical protein); OKL45253.1 (4-hydroxyphenylacetate 3-monooxygenase); OKL45254.1 (Peptidase T4); OKL45113.1 (ABC transporter permease); OKL45114.1 (ABC transporter permease); OKL45115.1 (ABC transporter ATP-binding protein); OKL45116.1 (ABC transporter ATP-binding protein); OKL45117.1 (ABC transporter permease); OKL44964.1 (ABC transporter ATP-binding protein); livG (Part of the ABC transporter complexes LivFGHMJ and LivFGHMK involved i); OKL44966.1 (Branched-chain amino acid ABC transporter permease); OKL44967.1 (ABC transporter permease); OKL44968.1 (ABC transporter substrate-binding protein); OKL44923.1 (GIY-YIG nuclease); OKL44155.1 (Amino acid ABC transporter substrate-binding protein); A3843_06910 (ABC transporter permease); OKL44660.1 (ABC transporter ATP-binding protein); OKL44156.1 (ABC transporter ATP-binding protein); OKL44273.1 (Branched-chain amino acid ABC transporter substrate-binding protein); OKL44274.1 (ABC transporter permease); OKL44275.1 (ABC transporter permease); OKL44276.1 (ABC transporter ATP-binding protein); OKL44277.1 (ABC transporter ATP-binding protein); OKL44546.1 (Ethanolamine utilization protein EutM); rsmI (rRNA (cytidine-2'-O-)-methyltransferase); OKL44547.1 (Hypothetical protein); OKL43996.1 (Long-chain fatty acid--CoA ligase); OKL43997.1 (ABC transporter ATP-binding protein); OKL43998.1 (ABC transporter permease); OKL43999.1 (ABC transporter permease); OKL44000.1 (ABC transporter permease); OKL44001.1 (ABC transporter ATP-binding protein); OKL44132.1 (AMP-dependent synthetase)
Mixed, incl. Branched-chain amino acid transport system / permease component, and Leucine-binding protein domain: OKL45241.1 (Hypothetical protein); OKL45242.1 (Methyltransferase); OKL45246.1 (Branched chain amino acid ABC transporter substrate-binding protein); OKL45247.1 (Hypothetical protein); OKL45248.1 (ABC transporter ATP-binding protein); OKL45249.1 (ABC transporter ATP-binding protein); OKL45250.1 (Branched-chain amino acid ABC transporter permease); OKL45251.1 (LivHMGF is the membrane component of the LIV-I/LS branched-chain amino); OKL45113.1 (ABC transporter permease); OKL45114.1 (ABC transporter permease); OKL45115.1 (ABC transporter ATP-binding protein); OKL45116.1 (ABC transporter ATP-binding protein); OKL45117.1 (ABC transporter permease); OKL44964.1 (ABC transporter ATP-binding protein); livG (Part of the ABC transporter complexes LivFGHMJ and LivFGHMK involved i); OKL44966.1 (Branched-chain amino acid ABC transporter permease); OKL44967.1 (ABC transporter permease); OKL44968.1 (ABC transporter substrate-binding protein); OKL44923.1 (GIY-YIG nuclease); OKL44155.1 (Amino acid ABC transporter substrate-binding protein); A3843_06910 (ABC transporter permease); OKL44660.1 (ABC transporter ATP-binding protein); OKL44156.1 (ABC transporter ATP-binding protein); OKL44273.1 (Branched-chain amino acid ABC transporter substrate-binding protein); OKL44274.1 (ABC transporter permease); OKL44275.1 (ABC transporter permease); OKL44276.1 (ABC transporter ATP-binding protein); OKL44277.1 (ABC transporter ATP-binding protein); OKL44546.1 (Ethanolamine utilization protein EutM); rsmI (rRNA (cytidine-2'-O-)-methyltransferase); OKL44547.1 (Hypothetical protein); OKL43996.1 (Long-chain fatty acid--CoA ligase); OKL43997.1 (ABC transporter ATP-binding protein); OKL43998.1 (ABC transporter permease); OKL43999.1 (ABC transporter permease); OKL44000.1 (ABC transporter permease); OKL44001.1 (ABC transporter ATP-binding protein); OKL44132.1 (AMP-dependent synthetase)
Mixed, incl. Branched-chain amino acid transport system / permease component, and Branched-chain amino acid ATP-binding cassette transporter, C-terminal: OKL45246.1 (Branched chain amino acid ABC transporter substrate-binding protein); OKL45247.1 (Hypothetical protein); OKL45248.1 (ABC transporter ATP-binding protein); OKL45249.1 (ABC transporter ATP-binding protein); OKL45250.1 (Branched-chain amino acid ABC transporter permease); OKL45251.1 (LivHMGF is the membrane component of the LIV-I/LS branched-chain amino); OKL45113.1 (ABC transporter permease); OKL45114.1 (ABC transporter permease); OKL45115.1 (ABC transporter ATP-binding protein); OKL45116.1 (ABC transporter ATP-binding protein); OKL45117.1 (ABC transporter permease); OKL44964.1 (ABC transporter ATP-binding protein); livG (Part of the ABC transporter complexes LivFGHMJ and LivFGHMK involved i); OKL44966.1 (Branched-chain amino acid ABC transporter permease); OKL44967.1 (ABC transporter permease); OKL44968.1 (ABC transporter substrate-binding protein); OKL44155.1 (Amino acid ABC transporter substrate-binding protein); A3843_06910 (ABC transporter permease); OKL44660.1 (ABC transporter ATP-binding protein); OKL44156.1 (ABC transporter ATP-binding protein); OKL44273.1 (Branched-chain amino acid ABC transporter substrate-binding protein); OKL44274.1 (ABC transporter permease); OKL44275.1 (ABC transporter permease); OKL44276.1 (ABC transporter ATP-binding protein); OKL44277.1 (ABC transporter ATP-binding protein); OKL43996.1 (Long-chain fatty acid--CoA ligase); OKL43997.1 (ABC transporter ATP-binding protein); OKL43998.1 (ABC transporter permease); OKL43999.1 (ABC transporter permease); OKL44000.1 (ABC transporter permease); OKL44001.1 (ABC transporter ATP-binding protein); OKL44132.1 (AMP-dependent synthetase)
Mixed, incl. Branched-chain amino acid transport system / permease component, and Periplasmic binding protein domain: OKL45246.1 (Branched chain amino acid ABC transporter substrate-binding protein); OKL45247.1 (Hypothetical protein); OKL45248.1 (ABC transporter ATP-binding protein); OKL45249.1 (ABC transporter ATP-binding protein); OKL45250.1 (Branched-chain amino acid ABC transporter permease); OKL45251.1 (LivHMGF is the membrane component of the LIV-I/LS branched-chain amino); OKL45113.1 (ABC transporter permease); OKL45114.1 (ABC transporter permease); OKL45115.1 (ABC transporter ATP-binding protein); OKL45116.1 (ABC transporter ATP-binding protein); OKL45117.1 (ABC transporter permease); OKL44964.1 (ABC transporter ATP-binding protein); livG (Part of the ABC transporter complexes LivFGHMJ and LivFGHMK involved i); OKL44966.1 (Branched-chain amino acid ABC transporter permease); OKL44967.1 (ABC transporter permease); OKL44968.1 (ABC transporter substrate-binding protein); OKL44155.1 (Amino acid ABC transporter substrate-binding protein); A3843_06910 (ABC transporter permease); OKL44660.1 (ABC transporter ATP-binding protein); OKL44156.1 (ABC transporter ATP-binding protein); OKL44273.1 (Branched-chain amino acid ABC transporter substrate-binding protein); OKL44274.1 (ABC transporter permease); OKL44275.1 (ABC transporter permease); OKL44276.1 (ABC transporter ATP-binding protein); OKL44277.1 (ABC transporter ATP-binding protein)
Mixed, incl. Periplasmic binding protein domain, and Branched-chain amino acid ATP-binding cassette transporter, C-terminal: OKL45113.1 (ABC transporter permease); OKL45114.1 (ABC transporter permease); OKL45115.1 (ABC transporter ATP-binding protein); OKL45116.1 (ABC transporter ATP-binding protein); OKL45117.1 (ABC transporter permease); OKL44964.1 (ABC transporter ATP-binding protein); livG (Part of the ABC transporter complexes LivFGHMJ and LivFGHMK involved i); OKL44966.1 (Branched-chain amino acid ABC transporter permease); OKL44967.1 (ABC transporter permease); OKL44968.1 (ABC transporter substrate-binding protein); OKL44155.1 (Amino acid ABC transporter substrate-binding protein); A3843_06910 (ABC transporter permease); OKL44660.1 (ABC transporter ATP-binding protein); OKL44156.1 (ABC transporter ATP-binding protein); OKL44273.1 (Branched-chain amino acid ABC transporter substrate-binding protein); OKL44274.1 (ABC transporter permease); OKL44275.1 (ABC transporter permease); OKL44276.1 (ABC transporter ATP-binding protein); OKL44277.1 (ABC transporter ATP-binding protein)
Catalytic activity, acting on DNA, and DNA replication: OKL42374.1 (ATP-binding protein); OKL45271.1 (Hypothetical protein); recA (DNA recombination/repair protein RecA); OKL45387.1 (ATP-dependent DNA helicase); ligA (DNA ligase (NAD(+)) LigA); OKL45615.1 (DNA repair protein RecN); OKL45438.1 (Hypothetical protein); sbcD (Exonuclease sbcCD subunit D); dnaG (DNA primase); uvrB (Excinuclease ABC subunit B); uvrC (Excinuclease ABC subunit C); OKL45555.1 (Hypothetical protein); OKL44849.1 (Hypothetical protein); dnaE2 (Error-prone DNA polymerase); OKL44941.1 (Protein ImuB); OKL44863.1 (Hypothetical protein); priA (Primosomal protein N); dnaX (DNA polymerase III subunit gamma/tau); gyrB (DNA gyrase subunit B); recF (DNA replication/repair protein RecF); OKL44710.1 (DNA polymerase III subunit beta); dnaA (Chromosomal replication initiation protein DnaA); polA (DNA polymerase I); mutS (DNA mismatch repair protein MutS); dnaQ (DNA polymerase III subunit epsilon); OKL44604.1 (DNA polymerase III subunit delta); OKL44143.1 (AsnC family transcriptional regulator); ruvC (Crossover junction endodeoxyribonuclease RuvC); ruvA (Holliday junction DNA helicase RuvA); ruvB (Holliday junction DNA helicase RuvB); OKL44069.1 (4-hydroxybenzoyl-CoA thioesterase); OKL43407.1 (DNA polymerase III subunit delta); gyrA (DNA gyrase subunit A); OKL43454.1 (Single-stranded DNA-binding protein); uvrA (Excinuclease ABC subunit A); mfd (Transcription-repair coupling factor); OKL43504.1 (ATP-dependent DNA helicase RecG); lexA (Repressor LexA); OKL43546.1 (DNA polymerase III subunit alpha); OKL43618.1 (single-stranded-DNA-specific exonuclease RecJ); parC (DNA topoisomerase IV subunit A); parE (DNA topoisomerase IV subunit B); OKL42963.1 (Hypothetical protein); OKL42973.1 (Hypothetical protein); OKL42974.1 (AI-2E family transporter); OKL42982.1 (DNA polymerase III subunit chi); OKL43002.1 (Replicative DNA helicase); radA (DNA repair protein RadA); dinB (DNA polymerase IV); topA (DNA topoisomerase I); xseA (Exodeoxyribonuclease VII large subunit); mutL (DNA mismatch repair protein MutL); rnhA (Ribonuclease HI); rnhB (Ribonuclease HII); xseB (Exodeoxyribonuclease VII small subunit); OKL42579.1 (Acetoin utilization protein); OKL42630.1 (Hypothetical protein); OKL42637.1 (Hypothetical protein); yacG (Hypothetical protein)
Mixed, incl. Periplasmic binding protein domain, and Branched-chain amino acid ATP-binding cassette transporter, C-terminal: OKL45113.1 (ABC transporter permease); OKL45114.1 (ABC transporter permease); OKL45115.1 (ABC transporter ATP-binding protein); OKL45116.1 (ABC transporter ATP-binding protein); OKL45117.1 (ABC transporter permease); OKL44964.1 (ABC transporter ATP-binding protein); livG (Part of the ABC transporter complexes LivFGHMJ and LivFGHMK involved i); OKL44966.1 (Branched-chain amino acid ABC transporter permease); OKL44967.1 (ABC transporter permease); OKL44968.1 (ABC transporter substrate-binding protein); OKL44155.1 (Amino acid ABC transporter substrate-binding protein); A3843_06910 (ABC transporter permease); OKL44660.1 (ABC transporter ATP-binding protein); OKL44156.1 (ABC transporter ATP-binding protein)
Mixed, incl. Leu/Ile/Val-binding protein, and Branched-chain amino acid transmembrane transporter activity: OKL44964.1 (ABC transporter ATP-binding protein); livG (Part of the ABC transporter complexes LivFGHMJ and LivFGHMK involved i); OKL44966.1 (Branched-chain amino acid ABC transporter permease); OKL44967.1 (ABC transporter permease); OKL44968.1 (ABC transporter substrate-binding protein)
Mixed, incl. Amide binding, and Branched-chain amino acid transmembrane transporter activity: OKL45113.1 (ABC transporter permease); OKL45114.1 (ABC transporter permease); OKL45115.1 (ABC transporter ATP-binding protein); OKL45116.1 (ABC transporter ATP-binding protein); OKL45117.1 (ABC transporter permease)
Mixed, incl. Homologous recombination, and Nucleotide excision repair: OKL42374.1 (ATP-binding protein); recA (DNA recombination/repair protein RecA); OKL45387.1 (ATP-dependent DNA helicase); ligA (DNA ligase (NAD(+)) LigA); OKL45615.1 (DNA repair protein RecN); OKL45438.1 (Hypothetical protein); sbcD (Exonuclease sbcCD subunit D); dnaG (DNA primase); uvrB (Excinuclease ABC subunit B); uvrC (Excinuclease ABC subunit C); dnaE2 (Error-prone DNA polymerase); OKL44941.1 (Protein ImuB); OKL44863.1 (Hypothetical protein); priA (Primosomal protein N); dnaX (DNA polymerase III subunit gamma/tau); recF (DNA replication/repair protein RecF); OKL44710.1 (DNA polymerase III subunit beta); dnaA (Chromosomal replication initiation protein DnaA); polA (DNA polymerase I); mutS (DNA mismatch repair protein MutS); dnaQ (DNA polymerase III subunit epsilon); OKL44604.1 (DNA polymerase III subunit delta); OKL44143.1 (AsnC family transcriptional regulator); ruvC (Crossover junction endodeoxyribonuclease RuvC); ruvA (Holliday junction DNA helicase RuvA); ruvB (Holliday junction DNA helicase RuvB); OKL44069.1 (4-hydroxybenzoyl-CoA thioesterase); OKL43407.1 (DNA polymerase III subunit delta); OKL43454.1 (Single-stranded DNA-binding protein); uvrA (Excinuclease ABC subunit A); mfd (Transcription-repair coupling factor); OKL43504.1 (ATP-dependent DNA helicase RecG); lexA (Repressor LexA); OKL43546.1 (DNA polymerase III subunit alpha); OKL43618.1 (single-stranded-DNA-specific exonuclease RecJ); OKL42963.1 (Hypothetical protein); OKL42973.1 (Hypothetical protein); OKL42974.1 (AI-2E family transporter); OKL42982.1 (DNA polymerase III subunit chi); OKL43002.1 (Replicative DNA helicase); radA (DNA repair protein RadA); dinB (DNA polymerase IV); topA (DNA topoisomerase I); mutL (DNA mismatch repair protein MutL); rnhA (Ribonuclease HI); rnhB (Ribonuclease HII); OKL42630.1 (Hypothetical protein); OKL42637.1 (Hypothetical protein)
Mixed, incl. Periplasmic binding protein domain, and Branched-chain amino acid transmembrane transporter activity: OKL44273.1 (Branched-chain amino acid ABC transporter substrate-binding protein); OKL44274.1 (ABC transporter permease); OKL44275.1 (ABC transporter permease); OKL44276.1 (ABC transporter ATP-binding protein); OKL44277.1 (ABC transporter ATP-binding protein)
DNA replication, and DNA repair: OKL42374.1 (ATP-binding protein); recA (DNA recombination/repair protein RecA); OKL45387.1 (ATP-dependent DNA helicase); ligA (DNA ligase (NAD(+)) LigA); OKL45615.1 (DNA repair protein RecN); OKL45438.1 (Hypothetical protein); sbcD (Exonuclease sbcCD subunit D); dnaG (DNA primase); uvrB (Excinuclease ABC subunit B); uvrC (Excinuclease ABC subunit C); dnaE2 (Error-prone DNA polymerase); OKL44941.1 (Protein ImuB); OKL44863.1 (Hypothetical protein); priA (Primosomal protein N); dnaX (DNA polymerase III subunit gamma/tau); recF (DNA replication/repair protein RecF); OKL44710.1 (DNA polymerase III subunit beta); dnaA (Chromosomal replication initiation protein DnaA); polA (DNA polymerase I); mutS (DNA mismatch repair protein MutS); dnaQ (DNA polymerase III subunit epsilon); OKL44604.1 (DNA polymerase III subunit delta); OKL43407.1 (DNA polymerase III subunit delta); OKL43454.1 (Single-stranded DNA-binding protein); uvrA (Excinuclease ABC subunit A); mfd (Transcription-repair coupling factor); OKL43504.1 (ATP-dependent DNA helicase RecG); lexA (Repressor LexA); OKL43546.1 (DNA polymerase III subunit alpha); OKL43618.1 (single-stranded-DNA-specific exonuclease RecJ); OKL42963.1 (Hypothetical protein); OKL42973.1 (Hypothetical protein); OKL42974.1 (AI-2E family transporter); OKL42982.1 (DNA polymerase III subunit chi); OKL43002.1 (Replicative DNA helicase); radA (DNA repair protein RadA); dinB (DNA polymerase IV); topA (DNA topoisomerase I); mutL (DNA mismatch repair protein MutL); rnhA (Ribonuclease HI); rnhB (Ribonuclease HII); OKL42630.1 (Hypothetical protein); OKL42637.1 (Hypothetical protein)
Mixed, incl. Leu/Ile/Val-binding protein, and Branched-chain amino acid transmembrane transporter activity: OKL45246.1 (Branched chain amino acid ABC transporter substrate-binding protein); OKL45248.1 (ABC transporter ATP-binding protein); OKL45249.1 (ABC transporter ATP-binding protein); OKL45250.1 (Branched-chain amino acid ABC transporter permease); OKL45251.1 (LivHMGF is the membrane component of the LIV-I/LS branched-chain amino)
Mixed, incl. Mismatch repair, and DNA repair complex: OKL42374.1 (ATP-binding protein); recA (DNA recombination/repair protein RecA); OKL45387.1 (ATP-dependent DNA helicase); ligA (DNA ligase (NAD(+)) LigA); OKL45615.1 (DNA repair protein RecN); OKL45438.1 (Hypothetical protein); sbcD (Exonuclease sbcCD subunit D); uvrB (Excinuclease ABC subunit B); uvrC (Excinuclease ABC subunit C); dnaE2 (Error-prone DNA polymerase); OKL44941.1 (Protein ImuB); OKL44863.1 (Hypothetical protein); priA (Primosomal protein N); dnaX (DNA polymerase III subunit gamma/tau); OKL44710.1 (DNA polymerase III subunit beta); polA (DNA polymerase I); mutS (DNA mismatch repair protein MutS); dnaQ (DNA polymerase III subunit epsilon); OKL44604.1 (DNA polymerase III subunit delta); OKL43407.1 (DNA polymerase III subunit delta); OKL43454.1 (Single-stranded DNA-binding protein); uvrA (Excinuclease ABC subunit A); mfd (Transcription-repair coupling factor); lexA (Repressor LexA); OKL43546.1 (DNA polymerase III subunit alpha); OKL43618.1 (single-stranded-DNA-specific exonuclease RecJ); OKL42963.1 (Hypothetical protein); OKL42982.1 (DNA polymerase III subunit chi); radA (DNA repair protein RadA); dinB (DNA polymerase IV); topA (DNA topoisomerase I); mutL (DNA mismatch repair protein MutL); rnhA (Ribonuclease HI); rnhB (Ribonuclease HII); OKL42630.1 (Hypothetical protein); OKL42637.1 (Hypothetical protein)
Mixed, incl. Fatty acid ligase activity, and Periplasmic binding protein: OKL43996.1 (Long-chain fatty acid--CoA ligase); OKL43997.1 (ABC transporter ATP-binding protein); OKL43998.1 (ABC transporter permease); OKL43999.1 (ABC transporter permease); OKL44000.1 (ABC transporter permease)
DNA repair, and Exonuclease activity: OKL42374.1 (ATP-binding protein); recA (DNA recombination/repair protein RecA); OKL45387.1 (ATP-dependent DNA helicase); ligA (DNA ligase (NAD(+)) LigA); OKL45615.1 (DNA repair protein RecN); OKL45438.1 (Hypothetical protein); sbcD (Exonuclease sbcCD subunit D); uvrB (Excinuclease ABC subunit B); uvrC (Excinuclease ABC subunit C); OKL44941.1 (Protein ImuB); OKL44863.1 (Hypothetical protein); priA (Primosomal protein N); OKL44710.1 (DNA polymerase III subunit beta); polA (DNA polymerase I); mutS (DNA mismatch repair protein MutS); OKL43454.1 (Single-stranded DNA-binding protein); uvrA (Excinuclease ABC subunit A); mfd (Transcription-repair coupling factor); lexA (Repressor LexA); OKL43618.1 (single-stranded-DNA-specific exonuclease RecJ); OKL42963.1 (Hypothetical protein); radA (DNA repair protein RadA); dinB (DNA polymerase IV); topA (DNA topoisomerase I); mutL (DNA mismatch repair protein MutL); OKL42630.1 (Hypothetical protein); OKL42637.1 (Hypothetical protein)
Mixed, incl. Nucleotide excision repair, and Damaged DNA binding: OKL42374.1 (ATP-binding protein); recA (DNA recombination/repair protein RecA); OKL45387.1 (ATP-dependent DNA helicase); ligA (DNA ligase (NAD(+)) LigA); OKL45615.1 (DNA repair protein RecN); OKL45438.1 (Hypothetical protein); sbcD (Exonuclease sbcCD subunit D); uvrB (Excinuclease ABC subunit B); uvrC (Excinuclease ABC subunit C); OKL44941.1 (Protein ImuB); OKL44863.1 (Hypothetical protein); OKL44710.1 (DNA polymerase III subunit beta); polA (DNA polymerase I); uvrA (Excinuclease ABC subunit A); mfd (Transcription-repair coupling factor); lexA (Repressor LexA); OKL42963.1 (Hypothetical protein); radA (DNA repair protein RadA); dinB (DNA polymerase IV); topA (DNA topoisomerase I); OKL42630.1 (Hypothetical protein); OKL42637.1 (Hypothetical protein)
Mixed, incl. GIY-YIG endonuclease, and Tetrapyrrole methylase: OKL45241.1 (Hypothetical protein); OKL45242.1 (Methyltransferase); OKL44923.1 (GIY-YIG nuclease); OKL44546.1 (Ethanolamine utilization protein EutM); rsmI (rRNA (cytidine-2'-O-)-methyltransferase); OKL44547.1 (Hypothetical protein)
Mixed, incl. DNA/RNA polymerase superfamily, and AAA domain: OKL42374.1 (ATP-binding protein); recA (DNA recombination/repair protein RecA); OKL45615.1 (DNA repair protein RecN); OKL45438.1 (Hypothetical protein); sbcD (Exonuclease sbcCD subunit D); OKL44941.1 (Protein ImuB); OKL44863.1 (Hypothetical protein); OKL44710.1 (DNA polymerase III subunit beta); polA (DNA polymerase I); lexA (Repressor LexA); dinB (DNA polymerase IV); topA (DNA topoisomerase I); OKL42630.1 (Hypothetical protein); OKL42637.1 (Hypothetical protein)
Mixed, incl. Peptidase S58, DmpA, and Flavin reductase like domain: OKL45244.1 (Hypothetical protein); OKL45245.1 (Hypothetical protein); OKL45252.1 (Hypothetical protein); OKL45253.1 (4-hydroxyphenylacetate 3-monooxygenase); OKL45254.1 (Peptidase T4)
Mixed, incl. Nickel cation binding, and Urease activity: OKL45799.1 (Acetyltransferase); ureG (Urease accessory protein UreG); ureF (Hypothetical protein); ureE (Hypothetical protein); ureC (Urease subunit alpha); ureB (Urease subunit beta); OKL45805.1 (Hypothetical protein); ureA (Urease subunit gamma); ureD (Urease accessory protein UreD); OKL45808.1 (Hypothetical protein); OKL45811.1 (Hypothetical protein); OKL45812.1 (Glyoxalase); OKL43133.1 (ArsR family transcriptional regulator); OKL43134.1 (uracil-DNA glycosylase)
Nickel cation binding: ureG (Urease accessory protein UreG); ureF (Hypothetical protein); ureE (Hypothetical protein); ureC (Urease subunit alpha); ureB (Urease subunit beta); ureA (Urease subunit gamma); ureD (Urease accessory protein UreD)
DNA repair complex, and DNA ligase activity: OKL45438.1 (Hypothetical protein); sbcD (Exonuclease sbcCD subunit D); OKL44710.1 (DNA polymerase III subunit beta); polA (DNA polymerase I); OKL42637.1 (Hypothetical protein)
Nucleotidyltransferase, and Nodulation protein S (NodS): OKL44260.1 (Hypothetical protein); OKL44682.1 (Hypothetical protein); OKL44261.1 (Hypothetical protein); OKL44270.1 (Hypothetical protein); OKL44271.1 (S-adenosylmethionine-dependent methyltransferase)
Mixed, incl. Transporter-associated domain, and Cytolysis: A3843_00240 (Helicase); OKL45814.1 (Hypothetical protein); OKL45815.1 (Hypothetical protein); OKL45705.1 (Peptidase); OKL45706.1 (DNA-binding protein); OKL45428.1 (Hypothetical protein); OKL44833.1 (Hypothetical protein); OKL44552.1 (Zinc metallopeptidase); OKL44097.1 (Hypothetical protein); OKL43505.1 (Hypothetical protein); OKL43506.1 (Hypothetical protein); OKL43644.1 (Hypothetical protein)
Mixed, incl. Cytolysis, and Metalloexopeptidase activity: A3843_00240 (Helicase); OKL45705.1 (Peptidase); OKL45706.1 (DNA-binding protein); OKL45428.1 (Hypothetical protein); OKL44097.1 (Hypothetical protein)
Mixed, incl. Biological process involved in interspecies interaction between organisms, and Phage capsid: A3843_05280 (Hypothetical protein); OKL44999.1 (Hypothetical protein); OKL45000.1 (Lysozyme); OKL45001.1 (Hypothetical protein); OKL45002.1 (Hypothetical protein); OKL45003.1 (Hypothetical protein); OKL45004.1 (Hypothetical protein); OKL45005.1 (Hypothetical protein); OKL45006.1 (Hypothetical protein); OKL45007.1 (Hypothetical protein); OKL45008.1 (Hypothetical protein); OKL45009.1 (Hypothetical protein); OKL45010.1 (Hypothetical protein); OKL45011.1 (Hypothetical protein); OKL45012.1 (Hypothetical protein); OKL45013.1 (Hypothetical protein); OKL45014.1 (Hypothetical protein); OKL45035.1 (Hypothetical protein); OKL45015.1 (Peptidase); OKL45016.1 (Portal protein); OKL45017.1 (Terminase); OKL45018.1 (Hypothetical protein); OKL45019.1 (Hypothetical protein); OKL45021.1 (Hypothetical protein); OKL43862.1 (Hypothetical protein); OKL43863.1 (Hypothetical protein); OKL43864.1 (Hypothetical protein); OKL43595.1 (Hypothetical protein); OKL43188.1 (Hypothetical protein); OKL43189.1 (Hypothetical protein); OKL43190.1 (Histidine kinase); OKL43191.1 (DNA-binding response regulator); OKL43192.1 (Hypothetical protein); OKL43193.1 (Hypothetical protein); OKL43194.1 (Peptidase P60); OKL43195.1 (Hypothetical protein); OKL43196.1 (Glycoside hydrolase family 24); OKL43197.1 (Hypothetical protein); OKL43198.1 (Hypothetical protein); OKL43199.1 (Phage tail protein); OKL43200.1 (Hypothetical protein); OKL43201.1 (Hypothetical protein); OKL43202.1 (Hypothetical protein); OKL43203.1 (Capsid protein); OKL43204.1 (Protease); OKL43206.1 (Portal protein); OKL43207.1 (ATP-binding protein); OKL43222.1 (Hypothetical protein); OKL42917.1 (Hypothetical protein); OKL42918.1 (Hypothetical protein); OKL42880.1 (Hypothetical protein); OKL42881.1 (Hypothetical protein); OKL42882.1 (Hypothetical protein); OKL42883.1 (Hypothetical protein); OKL42884.1 (Hypothetical protein)
